Organism: Galdieria sulphuraria
Source: MapMan bin assignment (Mercator4 X4, Ensembl Plants 39)

RPN1 component (1):
Gasu_13820

RPN2 component (1):
Gasu_28000

RPN3 component (1):
Gasu_16150

RPN5 component (1):
- Gasu_51250 (26S proteasome regulatory subunit N5)

RPN6 component (1):
- Gasu_17930 (26S proteasome regulatory subunit N6)

RPN7 component (1):
Gasu_17990

RPN8 component (1):
Gasu_04270

RPN9 component (1):
Gasu_05640

RPN10 component (1):
Gasu_55750

RPN11 component (1):
Gasu_26390

RPN12 component (1):
Gasu_32320

MapMan bin: Protein degradation > 26S proteasome > regulatory particle > non-ATPase subunits
Identifier: 19.2.2.2
Parent bin: Protein degradation > 26S proteasome > regulatory particle
Child terms with annotated genes: Protein degradation > 26S proteasome > regulatory particle > non-ATPase subunits > RPN1 regulatory component (1); Protein degradation > 26S proteasome > regulatory particle > non-ATPase subunits > RPN2 regulatory component (1); Protein degradation > 26S proteasome > regulatory particle > non-ATPase subunits > RPN3 regulatory component (1); Protein degradation > 26S proteasome > regulatory particle > non-ATPase subunits > RPN5 regulatory component (1); Protein degradation > 26S proteasome > regulatory particle > non-ATPase subunits > RPN6 regulatory component (1); Protein degradation > 26S proteasome > regulatory particle > non-ATPase subunits > RPN7 regulatory component (1); Protein degradation > 26S proteasome > regulatory particle > non-ATPase subunits > RPN8 regulatory component (1); Protein degradation > 26S proteasome > regulatory particle > non-ATPase subunits > RPN9 regulatory component (1); Protein degradation > 26S proteasome > regulatory particle > non-ATPase subunits > RPN10 regulatory component (1); Protein degradation > 26S proteasome > regulatory particle > non-ATPase subunits > RPN11 regulatory component (1); Protein degradation > 26S proteasome > regulatory particle > non-ATPase subunits > RPN12 regulatory component (1)
